EMBL GEMs Nitrosococcus halophilus Nc 4: genome-scale metabolic model of Nitrosococcus halophilus Nc 4
Built automatically with CarveMe from the RefSeq genome (Machado et al. 2018, PMID 30192979).

The model has 1456 reactions, 1071 metabolites and 748 genes. Metabolites by compartment: cytosol 807, periplasm 169, extracellular space 95.
The model file names no subsystems; reactions are grouped by the subsystem or pathway that their identifiers have in BiGG, VMH, KEGG or MetaCyc, so a group may be only a fragment of its pathway.

Subsystems (reactions, genes):
- Glycerophospholipid metabolism: 150, 25
- Cofactor and Prosthetic Group Biosynthesis: 128, 118
- Cell Envelope Biosynthesis: 110, 42
- Exchange and demand reactions: 98, 0
- Transport, Inner Membrane: 90, 30
- Nucleotide Salvage Pathway: 76, 45
- Alternate Carbon Metabolism: 70, 58
- Transport, Outer Membrane Porin: 56, 3
- Membrane Lipid Metabolism: 54, 20
- Lipopolysaccharide Biosynthesis / Recycling: 43, 25
- Transport: 39, 35
- Inorganic Ion Transport and Metabolism: 37, 27
- Arginine and proline metabolism: 32, 31
- Murein Recycling: 26, 17
- Tyrosine, Tryptophan, and Phenylalanine Metabolism: 22, 21
- Transport, extracellular: 21, 18
- Purine and Pyrimidine Biosynthesis: 21, 25
- Oxidative Phosphorylation: 18, 45
- Glycolysis / Gluconeogenesis: 18, 37
- Valine, leucine, and isoleucine metabolism: 17, 12
- Lysine metabolism: 16, 6
- Cysteine Metabolism: 14, 19
- Transport, Outer Membrane: 13, 10
- Reactions with no subsystem: 13, 8
- Methionine Metabolism: 12, 13
- Pentose phosphate pathway: 12, 9
- Citric Acid Cycle: 11, 13
- Histidine metabolism: 11, 15
- Threonine and Lysine Metabolism: 11, 14
- Murein Biosynthesis: 11, 5
- PHAs Metabolism: 10, 1
- Amino acids and related molecules: 10, 5
- Folate Metabolism: 9, 9
- Nitrogen metabolism: 7, 6
- Alanine and Aspartate Metabolism: 7, 11
- Fatty Acid Metabolism: 7, 1
- Energy Metabolism: 6, 4
- Valine, leucine and isoleucine degradation: 6, 6
- Glycine and Serine Metabolism: 6, 7
- 4 hydroxyphenylacetate catabolism: 5, 1
- Glutamate metabolism: 5, 9
- Anaplerotic Reactions: 5, 5
- NAD Metabolism: 5, 3
- Tyrosine metabolism: 4, 3
- Pyruvate metabolism: 4, 4
- Amino Acid Metabolism: 4, 4
- Carbohydrates and related molecules: 4, 4
- Central Metabolism: 4, 4
- Vitamins and Cofactor Biosynthesis: 4, 2
- TCA cycle: 3, 5
- Redox Metabolism: 3, 3
- Methylglyoxal Metabolism: 3, 4
- Aromatic Compound degradation: 3, 1
- Purine metabolism: 3, 0
- Folate biosynthesis: 3, 3
- Glycine, serine, alanine, and threonine metabolism: 3, 4
- Glycine, serine and threonine metabolism: 3, 5
- Nucleotides and nucleic acids: 2, 0
- Nucleotide Metabolism: 2, 2
- Nucleotides: 2, 3
- Purine synthesis: 2, 1
- Glycerolipid metabolism: 2, 4
- Tryptophan metabolism: 2, 2
- Sulfur metabolism: 2, 1
- Pyrimidine metabolism: 2, 2
- Riboflavin metabolism: 2, 3
- Wood Ljungadhl Pathway: 2, 1
- Galactose metabolism: 2, 0
- Glyoxylate and dicarboxylate metabolism: 2, 6
- Glyoxylate Metabolism: 2, 2
- Calvin cycle/Pentose phosphate pathway: 2, 0
- Biomass and maintenance functions: 2, 2
- Gluconeogenesis: 2, 4
- Phenylalanine metabolism: 2, 1
- Respiration: 2, 2
- Glycogen and sucrose metabolism: 2, 2
- Benzoate degradation: 1, 1
- Aminosugars metabolism: 1, 0
- Fatty Acid Degradation: 1, 1
- Lipids: 1, 0
- Propanoate metabolism: 1, 1
- Pyruvate Met: 1, 1
- Coenzymes and prosthetic groups: 1, 0
- IMP Biosynthesis: 1, 1
- Stickland Reaction: 1, 1
- Fatty acid activation: 1, 1
- Fructose and mannose metabolism: 1, 0
- Membrane Metabolism: 1, 0
- Other Amino Acid Metabolism: 1, 1
- Butanoate metabolism: 1, 2
- Terpenoid backbone biosynthesis: 1, 1
- Channel-type facilitator: 1, 2
- Anaplerotic Pathway: 1, 0
- Starch and sucrose metabolism: 1, 1
- Polyprenyl Metabolism: 1, 1
- Photosynthesis: 1, 1
- Inositol phosphate metabolism: 1, 1
- 1 2 Propanediol Catabolism: 1, 0
- Nicotinate and nicotinamide metabolism: 1, 1
- Other: 1, 0
- Nitrite metabolism: 1, 1
- Glutathione metabolism: 1, 1
- Putative Transporters: 1, 1
- Carbon fixation: 1, 2
- Alanine, aspartate and glutamate metabolism: 1, 1
- SUCC transport: 1, 1
- Phosphate and sulfur: 1, 2
- Cofactor and Prosthetic Group Metabolism: 1, 2

Biomass reaction Biomass reaction: 0.000215957 10-Formyltetrahydrofolate + 0.497466 L-Alanine + 0.000215957 S-Adenosyl-L-methionine + 0.286451 L-Arginine + 0.233442 L-Asparagine + 0.233442 L-Aspartate + 52.4155 ATP + 0.00504062 Calcium + 0.00504062 Chloride + 0.000557809 Coenzyme A + 9.68419e-05 Co2+ + 0.129292 CTP + 0.000686609 Cu2+ + 0.0886878 L-Cysteine + 0.0253397 DATP + 0.0261638 DCTP + 0.0261638 DGTP + 0.0253397 DTTP + 0.000215957 Flavin adenine dinucleotide oxidized + 0.00650293 Fe2+ + 0.00756142 Fe3+ + 0.254849 L-Glutamine + 0.254849 L-Glutamate + 0.59329 Glycine + 0.208303 GTP + 47.0666 H2O + 0.0917461 L-Histidine + 0.281354 L-Isoleucine + 0.189029 Potassium + 0.436303 L-Leucine + 0.332324 L-Lysine + 0.148832 L-Methionine + 0.00840103 Magnesium + 0.000215957 5,10-Methylenetetrahydrofolate + 0.000669178 Mn2+ + 9.68419e-05 Menaquinol 8 + 0.00177318 Nicotinamide adenine dinucleotide + 0.000432883 Nicotinamide adenine dinucleotide phosphate + 0.179414 L-Phenylalanine + 0.214074 L-Proline + 0.000215957 Pyridoxal 5'-phosphate + 0.000215957 Riboflavin + 0.208977 L-Serine + 0.004201 Sulfate + 0.000215957 5,6,7,8-Tetrahydrofolate + 0.000215957 Thiamine diphosphate + 0.245675 L-Threonine + 0.0550478 L-Tryptophan + 0.133541 L-Tyrosine + 0.0968419 Undecaprenyl-diphospho-N-acetylmuramoyl-(N-acetylglucosamine)-L-ala-D-glu-meso-2,6-diaminopimeloyl-D-ala-D-ala + 0.139553 UTP + 0.409798 L-Valine + 0.000330231 Zinc => 52.2462 ADP + 52.2462 H+ + 52.242 Phosphate + 0.749462 Diphosphate